Cellular respiration > oxidative phosphorylation > NADH dehydrogenase complex > non-core components > beta subcomplex > NDUFB7 component
Chondrus crispus, MapMan bin assignment (Mercator4 X4, Ensembl Plants 39)

Identifier: 2.4.1.4.2.3
Parent bin: Cellular respiration > oxidative phosphorylation > NADH dehydrogenase complex > non-core components > beta subcomplex

Genes assigned to this bin (1):
- CHC_T00007379001 (hypothetical protein)
